Lipid IV(A) biosynthesis in Campylobacter rectus RM3267

Class: Glycolipid biosynthesis. Proteins placed by automatic annotation (unreviewed entries).

Sub-pathway: lipid IV(A) from (3R)-3-hydroxytetradecanoyl-[acyl-carrier-protein] and UDP-N-acetyl-alpha-D-glucosamine
Step 1 of 6: acyl-[acyl-carrier-protein]--UDP-N-acetylglucosamine O-acyltransferase (EC 2.3.1.129). Genes: lpxA (CAMRE0001_1937, B9CYV0)
  a (3R)-hydroxyacyl-[ACP] + UDP-N-acetyl-alpha-D-glucosamine = a UDP-3-O-[(3R)-3-hydroxyacyl]-N-acetyl-alpha-D-glucosamine + holo-[ACP] [RHEA:67812]
Step 2 of 6: UDP-3-O-acyl-N-acetylglucosamine deacetylase (EC 3.5.1.108). Genes: lpxC (CAMRE0001_1739, B9CYC4)
  a UDP-3-O-[(3R)-3-hydroxyacyl]-N-acetyl-alpha-D-glucosamine + H2O = a UDP-3-O-[(3R)-3-hydroxyacyl]-alpha-D-glucosamine + acetate [RHEA:67816]
Step 6 of 6: tetraacyldisaccharide 4'-kinase (EC 2.7.1.130). Genes: lpxK (CAMRE0001_2670, B9D3X7)
  a lipid A disaccharide + ATP = a lipid IVA + ADP + H(+) [RHEA:67840]
